Pathway: Cysteine and methionine metabolism - Microbacterium proteolyticum
KEGG pathway mprl00270
Organism: Microbacterium proteolyticum (Prokaryotes > Bacteria > Actinomycetota > Microbacterium)
The steps and any description are KEGG's general ones. This genome's genes are matched to them by orthology.
Only part of this genome's gene assignments is listed here.
Class: Metabolism > Amino acid metabolism

Cysteine and methionine are sulfur-containing amino acids. Cysteine is synthesized from serine through different pathways in different organism groups. In bacteria and plants, cysteine is converted from serine (via acetylserine) by transfer of hydrogen sulfide. In animals, methionine-derived homocysteine is used as sulfur source and its condensation product with serine (cystathionine) is converted to cysteine. Cysteine is metabolized to pyruvate in multiple routes. Methionine is an essential amino acid, which animals cannot synthesize. In bacteria and plants, methionine is synthesized from aspartate. S-Adenosylmethionine (SAM), synthesized from methionine and ATP, is a methyl group donor in many important transfer reactions including DNA methylation for regulation of gene expression. SAM may also be used to regenerate methionine in the methionine salvage pathway.

## Cysteine biosynthesis, serine => cysteine (module M00021, complete in this genome)
(1) L-Serine <=> O-Acetyl-L-serine. L-Serine + Acetyl-CoA <=> O-Acetyl-L-serine + CoA (R00586, EC 2.3.1.30). Catalysed by serine O-acetyltransferase: epsC (AB0870_04870).
(2) O-Acetyl-L-serine + Hydrogen sulfide => L-Cysteine. O-Acetyl-L-serine + Hydrogen sulfide <=> L-Cysteine + Acetate (R00897, EC 2.5.1.47). Catalysed by cysteine synthase: cysK (AB0870_04875).

## Further reactions
- L-Methionine => S-Adenosyl-L-methionine. Orthophosphate + Diphosphate + S-Adenosyl-L-methionine <=> ATP + L-Methionine + H2O (R00177, EC 2.5.1.6). Catalysed by S-adenosylmethionine synthetase: metK (AB0870_07540).
- 5-Methylthio-D-ribose => S-Methyl-5-thio-D-ribose 1-phosphate. ATP + 5-Methylthio-D-ribose <=> ADP + S-Methyl-5-thio-D-ribose 1-phosphate (R04143, EC 2.7.1.100). Catalysed by 5-methylthioribose kinase: mtnK (AB0870_15470).
- S-Methyl-5-thio-D-ribulose 1-phosphate => 2,3-Diketo-5-methylthiopentyl-1-phosphate. S-Methyl-5-thio-D-ribulose 1-phosphate <=> 2,3-Diketo-5-methylthiopentyl-1-phosphate + H2O (R07392, EC 4.2.1.109). Catalysed by methylthioribulose-1-phosphate dehydratase: mtnB (AB0870_15465).
- 2,3-Diketo-5-methylthiopentyl-1-phosphate => 1,2-Dihydroxy-5-(methylthio)pent-1-en-3-one. 2,3-Diketo-5-methylthiopentyl-1-phosphate + H2O <=> 1,2-Dihydroxy-5-(methylthio)pent-1-en-3-one + Orthophosphate (R07395, EC 3.1.3.77). Catalysed by enolase-phosphatase E1: mtnC (AB0870_15460).
- L-Homoserine => O-Phospho-L-homoserine. ATP + L-Homoserine <=> ADP + O-Phospho-L-homoserine (R01771, EC 2.7.1.39). Catalysed by homoserine kinase: thrB (AB0870_04845).
- L-Homocysteine => L-Methionine. S-Methyl-L-methionine + L-Homocysteine <=> 2 L-Methionine (R11063, EC 2.1.1.10). Catalysed by homocysteine S-methyltransferase: mmuM (AB0870_14640).
- O-Phospho-L-serine <=> 3-Phosphonooxypyruvate. O-Phospho-L-serine + 2-Oxoglutarate <=> 3-Phosphonooxypyruvate + L-Glutamate (R04173, EC 2.6.1.52). Catalysed by phosphoserine aminotransferase: serC (AB0870_11470).
- O-Phospho-L-serine => L-Cysteine. O-Phospho-L-serine + Hydrogen sulfide <=> L-Cysteine + Orthophosphate (R07274, EC 2.5.1.47). Catalysed by cysteine synthase: cysK.

## Modules complete in this genome
- Cysteine biosynthesis, serine => cysteine (M00021)
